Fatty acids biosynthesis in Salarchaeum japonicum JCM 16327

Genome GCF_020614395.1 (Euryarchaeota); 5 of 15 orthologous groups present.

- FabG, 3-oxoacyl-[acyl-carrier-protein] reductase (COG1028; EC 1.1.1.100): LI334_RS02725 (WP_227261639.1, 251 aa), LI334_RS03340 (WP_227261758.1, 230 aa), LI334_RS06795 (WP_227259639.1, 258 aa), LI334_RS06895 (WP_227259659.1, 272 aa), LI334_RS08265 (WP_227260043.1, 252 aa), LI334_RS08335 (WP_227260067.1, 251 aa), LI334_RS08345 (WP_227260071.1, 258 aa), LI334_RS08450 (WP_227260113.1, 252 aa), LI334_RS10935 (WP_227260862.1, 263 aa), LI334_RS11225 (WP_227260917.1, 246 aa)
  a (3R)-hydroxyacyl-[ACP] + NADP(+) = a 3-oxoacyl-[ACP] + NADPH + H(+)
- PaaJ, Acetyl-CoA acetyltransferase (COG0183; EC 2.3.1.9): LI334_RS01930 (WP_227261488.1, 381 aa), LI334_RS06735 (WP_227259627.1, 383 aa), LI334_RS08475 (WP_227260119.1, 389 aa), LI334_RS08505 (WP_227260130.1, 388 aa), LI334_RS09650 (WP_227260537.1, 388 aa)
  2 acetyl-CoA = acetoacetyl-CoA + CoA
- FadB, 3-hydroxyacyl-CoA dehydrogenase (COG1250; EC 1.1.1.35): LI334_RS04800 (WP_227262034.1, 656 aa), LI334_RS06565 (WP_227259594.1, 291 aa), LI334_RS08550 (WP_227260147.1, 652 aa), LI334_RS09625 (WP_227260528.1, 286 aa)
  a (3S)-3-hydroxyacyl-CoA + NAD(+) = a 3-oxoacyl-CoA + NADH + H(+)
- CaiD, Enoyl-CoA hydratase/carnithine racemase (COG1024; EC 4.2.1.17;EC 4.2.1.149): LI334_RS02085 (WP_227261518.1, 224 aa), LI334_RS04800 (WP_227262034.1, 656 aa), LI334_RS06140 (WP_227262291.1, 256 aa), LI334_RS07485 (WP_227259767.1, 261 aa), LI334_RS08300 (WP_227260056.1, 265 aa), LI334_RS08550 (WP_227260147.1, 652 aa), LI334_RS11580 (WP_227260984.1, 262 aa)
  (1) a 4-saturated-(3S)-3-hydroxyacyl-CoA = a (3E)-enoyl-CoA + H2O. (2) a (3S)-3-hydroxyacyl-CoA = a (2E)-enoyl-CoA + H2O; (R)-carnitinyl-CoA = crotonobetainyl-CoA + H2O
- CaiA, Acyl-CoA dehydrogenase (COG1960; EC 1.3.99.-): LI334_RS04670 (WP_227262010.1, 375 aa), LI334_RS06095 (WP_227262282.1, 380 aa), LI334_RS08315 (WP_227260061.1, 404 aa), LI334_RS08525 (WP_227260138.1, 381 aa), LI334_RS09520 (WP_227260489.1, 384 aa), LI334_RS09640 (WP_227260533.1, 376 aa), LI334_RS09975 (WP_227260660.1, 383 aa), LI334_RS10985 (WP_227260872.1, 386 aa)
Not found in this genome: AccA (COG0825), AccB (COG0511), AccC (COG0439), AccD (COG0777), FabD (COG0331), FabH (COG0332), FabA (COG0764), FabI (COG0623), FabB (COG0304), AcpP (COG0236)
